L-glutamate biosynthesis via GLT pathway in Nicotiana sylvestris

Class: Amino-acid biosynthesis. Proteins placed by automatic annotation (unreviewed entries).

Sub-pathway: L-glutamate from 2-oxoglutarate and L-glutamine (NAD(+) route)
Step 1 of 1: glutamate synthase (NADH) (EC 1.4.1.14). Genes: LOC104244568 (A0A1U7Y8R1)
  2 L-glutamate + NAD(+) = L-glutamine + 2-oxoglutarate + NADH + H(+) [RHEA:13753]
